EMBL GEMs Coriobacterium glomerans PW2: Murein Biosynthesis
Organism: Coriobacterium glomerans PW2
3 reactions and 3 genes.
The model file names no subsystems; reactions are grouped by the subsystem or pathway that their identifiers have in BiGG, VMH, KEGG or MetaCyc, so a group may be only a fragment of its pathway.

reaction | equation | compartment | EC | gene rule | PMID
MPTG: Murein polymerizing transglycosylase | 2 Undecaprenyl-diphospho-N-acetylmuramoyl-(N-acetylglucosamine)-L-ala-D-glu-meso-2,6-diaminopimeloyl-D-ala-D-ala [cytosol] → 2 H+ [cytosol] + 2 Undecaprenyl diphosphate [cytosol] + Two linked disacharide pentapeptide murein units (uncrosslinked, middle of chain) [periplasm] | several | - | WP_013708613.1 or WP_013709138.1 | -
MCTP1App: Murein crosslinking transpeptidase 1A:(A2pm->D-ala) (periplasm) | Two linked disacharide pentapeptide murein units (uncrosslinked, middle of chain) → D-Alanine + Two disacharide linked murein units, pentapeptide crosslinked tetrapeptide (A2pm->D-ala) (middle of chain) | periplasm | - | WP_013708712.1 | -
MDDCP1pp: Murein D,D-carboxypeptidase (murein5px4p) (periplasm) | H2O + Two disacharide linked murein units, pentapeptide crosslinked tetrapeptide (A2pm->D-ala) (middle of chain) → D-Alanine + Two disacharide linked murein units, tetrapeptide corsslinked tetrapeptide (A2pm->D-ala) (middle of chain) | periplasm | 3.4.16.4 | - | -

Genes: WP_013708712.1, WP_013708613.1, WP_013709138.1